RNA polymerase - Streptococcus sp. NPS 308
KEGG pathway strn03020
Organism: Streptococcus sp. NPS 308 (Prokaryotes > Bacteria > Bacilli > Streptococcus)
Projected from a reference pathway through KEGG orthologs, so not all of it need apply to this organism.
Class: Genetic Information Processing > Transcription

Genes:
rpoB (SNAG_1660): DNA-directed RNA polymerase subunit beta [K03043; EC 2.7.7.6]
rpoC (SNAG_1659): DNA-directed RNA polymerase subunit beta' [K03046; EC 2.7.7.6]
rpoA (SNAG_1682): DNA-directed RNA polymerase subunit alpha [K03040; EC 2.7.7.6]
rpoZ (SNAG_1510): DNA-directed RNA polymerase subunit omega [K03060; EC 2.7.7.6]
rpoE (SNAG_0420): putative DNA-directed RNA polymerase subunit delta [K03048]
